Protein modification > phosphorylation > TKL protein kinase superfamily > protein kinase (LRR-IX)
Ceratophyllum demersum, MapMan bin assignment (PLAZA 5.0)

Identifier: 18.4.1.9
Parent bin: Protein modification > phosphorylation > TKL protein kinase superfamily

Genes assigned to this bin (8):
- CDE06G1152
- CDE04G2790
- CDE04G3744
- CDE11G1242
- CDE06G2315
- CDE05G0842
- CDE12G0649
- CDE02G0200
